MapMan bin: Solute transport > primary active transport > V-type ATPase complex > peripheral V1 subcomplex > subunit F
Species: Actinidia chinensis
Database: MapMan bin assignment (PLAZA 5.0)
Identifier: 24.1.1.2.6
Parent bin: Solute transport > primary active transport > V-type ATPase complex > peripheral V1 subcomplex

Genes assigned to this bin (6):
- Actinidia21151
- Actinidia24932
- Actinidia30711
- Actinidia04661
- Actinidia27523
- Actinidia19977
